One subsystem of phaeogem Aureococcus anophagefferens, a genome-scale metabolic model of Aureococcus anophagefferens: 4 reactions and 7 genes.

1. Carbon-dioxide:L-glutamine amido-ligase (ADP-forming,
   2 ATP + L-glutamine + hydrogencarbonate + H2O => L-glutamate + carbamoyl phosphate + 2 ADP + phosphate + 2 H+  (cytosol)
   Genes: (EGB05144) or (EGB12246) or (EGB10888) or (EGB09480)

2. Carbamoyl-phosphate:L-ornithine carbamoyltransferase
   L-ornithine + carbamoyl phosphate <=> H+ + L-citrulline + phosphate  (cytosol)
   Genes: EGB03944

3. L-Citrulline:L-aspartate ligase (AMP-forming)
   L-aspartate + L-citrulline + ATP => H+ + L-arginino-succinate + diphosphate + AMP  (cytosol)
   Genes: EGB08719

4. N-(L-Argininosuccinate) arginie-lyase
   L-arginino-succinate <=> L-arginine + fumarate  (cytosol)
   Genes: EGB07165

Genes: EGB07165, EGB08719, EGB05144, EGB12246, EGB10888, EGB09480, EGB03944

Subsystem: L-arginine biosynthesis I (via L-ornithine)